Gut microbiome atlas model msp_0539: Biotin metabolism
Organism: unclassified Roseburia (metagenomic species pangenome msp_0539)
4 reactions.
The model file names no subsystems; reactions are grouped by the subsystem or pathway that their identifiers have in BiGG, VMH, KEGG or MetaCyc, so a group may be only a fragment of its pathway.

1. Biotin:CoA ligase (AMP-forming), EC 6.2.1.11, 6.3.4.9, 6.3.4.10, 6.3.4.11, 6.3.4.15
   PPi + Biotinyl-5-AMP -> ATP + H+ + BIOT  (cytosol)

2. 7,8-Diaminononanoate:carbon-dioxide cyclo-ligase, EC 6.3.3.3
   ATP + CO2 + 7-8-Diaminononanoate -> ADP + Phosphate + 3 H+ + Dethiobiotin  (cytosol)

3. S-Adenosyl-L-methionine:8-amino-7-oxononanoate aminotransferase, EC 2.6.1.62
   7-8-Diaminononanoate + S-Adenosyl-4-methylthio-2-oxobutanoate -> S-Adenosyl-L-methionine + 8-Amino-7-oxononanoate  (cytosol)

4. Biotinyl-5'-AMP:apo-[carboxylase] ligase (AMP-forming), EC 6.3.4.9, 6.3.4.10, 6.3.4.11, 6.3.4.15
   Biotinyl-5-AMP + Apo-[carboxylase] -> AMP + Holo-[carboxylase]  (cytosol)